EMBL GEMs Massilia timonae NEU: Alanine and Aspartate Metabolism
Organism: Massilia timonae NEU
8 reactions and 15 genes.
The model file names no subsystems; reactions are grouped by the subsystem or pathway that their identifiers have in BiGG, VMH, KEGG or MetaCyc, so a group may be only a fragment of its pathway.

1. Alanine racemase (ALAR), EC 5.1.1.1
   L-Alanine <=> D-Alanine  (cytosol)
   Genes: WP_071362330.1 or WP_071363250.1

2. D-Amino acid dehydrogenase (DAAD), EC 1.4.99.1
   D-Alanine + FAD + H2O => FADH2 + Ammonium + Pyruvate  (cytosol)
   Genes: WP_005667186.1

3. L-alanine transaminase (ALATA_L), EC 2.6.1.2
   2-Oxoglutarate + L-Alanine <=> L-Glutamate + Pyruvate  (cytosol)
   Genes: WP_071361859.1 or WP_071362108.1 or WP_071362462.1

4. Aspartate transaminase (ASPTA), EC 2.6.1.1
   2-Oxoglutarate + L-Aspartate <=> L-Glutamate + Oxaloacetate  (cytosol)
   Genes: WP_005667274.1 or WP_005667989.1 or WP_071360644.1 or WP_071361859.1 or WP_071362462.1 or WP_071363094.1

5. Aspartate semialdehyde dehydrogenase  irreversible (ASADi), EC 1.2.1.11
   4-Phospho-L-aspartate + H+ + NADPH => L-Aspartate 4-semialdehyde + NADP+ + Phosphate  (cytosol)
   Genes: WP_083415592.1

6. L-asparaginase (ASNN), EC 3.5.1.38
   L-Asparagine + H2O => L-Aspartate + Ammonium  (cytosol)
   Genes: WP_071361062.1 or WP_071363913.1

7. Asparagine synthase (glutamine-hydrolysing) (ASNS1), EC 6.3.5.4
   L-Aspartate + ATP + L-Glutamine + H2O => AMP + L-Asparagine + L-Glutamate + H+ + Diphosphate  (cytosol)
   Genes: WP_071360885.1

8. L-aspartate oxidase (ASPO1), EC 1.4.3.2
   L-Aspartate + H2O + O2 => Hydrogen peroxide + Ammonium + Oxaloacetate  (cytosol)
   Genes: WP_071362766.1

Genes: WP_071362330.1, WP_071363250.1, WP_071361859.1, WP_071362108.1, WP_071362462.1, WP_083415592.1, WP_071361062.1, WP_071363913.1, WP_071360885.1, WP_071362766.1, WP_005667274.1, WP_005667989.1, WP_071360644.1, WP_071363094.1, WP_005667186.1